L-methionine biosynthesis via salvage pathway in Sanguibacteroides justesenii

Class: Amino-acid biosynthesis. Proteins placed by automatic annotation (unreviewed entries).

Sub-pathway: L-methionine from S-methyl-5-thio-alpha-D-ribose 1-phosphate
Step 1 of 6: S-methyl-5-thioribose-1-phosphate isomerase (EC 5.3.1.23). Genes: mtnA (BA92_13330, A0A0C3RDJ0)
  5-(methylsulfanyl)-alpha-D-ribose 1-phosphate = 5-(methylsulfanyl)-D-ribulose 1-phosphate [RHEA:19989]

Not placed at a step:
Other members. Genes: BA92_07895 (A0A0C3RH33)
